# Phosphonate and phosphinate metabolism - Pseudomonas denitrificans (nom. rej.)
KEGG pathway pden00440
Organism: Pseudomonas denitrificans (nom. rej.) (Prokaryotes > Bacteria > other Gammaproteobacteria > Halopseudomonas)
Derived from the reference map by orthology, which does not show that the pathway is active here.
Class: Metabolism > Metabolism of other amino acids

[Reactions]
  Phosphonoacetaldehyde => Acetaldehyde. Phosphonoacetaldehyde + H2O <=> Acetaldehyde + Orthophosphate (R00747, EC 3.11.1.1). Catalysed by phosphonoacetaldehyde hydrolase: F1C79_05465, F1C79_12295.
  2-Aminoethylphosphonate => Phosphonoacetaldehyde. 2-Aminoethylphosphonate + Pyruvate <=> Phosphonoacetaldehyde + L-Alanine (R04152, EC 2.6.1.37). Catalysed by 2-aminoethylphosphonate-pyruvate transaminase: F1C79_05460.
  N-Monomethyl-2-aminoethylphosphonate => Phosphonoacetaldehyde. N-Monomethyl-2-aminoethylphosphonate + Oxygen + H2O <=> Phosphonoacetaldehyde + Methylamine + Hydrogen peroxide (R13384, EC 1.5.3.27). Catalysed by 2-(methylaminoethyl)phosphonate oxidase: F1C79_02435.
  2-Aminoethylphosphonate => Phosphonoacetaldehyde. 2-Aminoethylphosphonate + Oxygen + H2O <=> Phosphonoacetaldehyde + Ammonia + Hydrogen peroxide (R13389, EC 1.5.3.27). Catalysed by 2-(methylaminoethyl)phosphonate oxidase: F1C79_02435.
